Galactose metabolism in Clostridium colicanis DSM 13634

Class: Carbohydrate metabolism. Proteins placed by automatic annotation (unreviewed entries).

Member: galactokinase (EC 2.7.1.6). Genes: galK (CLCOL_22620, A0A151AKI3)
  alpha-D-galactose + ATP = alpha-D-galactose 1-phosphate + ADP + H(+) [RHEA:13553]
Member: UDP-glucose--hexose-1-phosphate uridylyltransferase (EC 2.7.7.12). Genes: galT (CLCOL_22610, A0A151AL68)
  alpha-D-galactose 1-phosphate + UDP-alpha-D-glucose = alpha-D-glucose 1-phosphate + UDP-alpha-D-galactose [RHEA:13989]
Member: UDP-glucose 4-epimerase (EC 5.1.3.2). Genes: galE (CLCOL_20040, A0A151AKY7)
  UDP-alpha-D-glucose = UDP-alpha-D-galactose [RHEA:22168]
